# Pentose and glucuronate interconversions - Acetobacter vaccinii
KEGG pathway acek00040
Organism: Acetobacter vaccinii (Prokaryotes > Bacteria > Alphaproteobacteria > Acetobacter)
Derived from the reference map by orthology, which does not show that the pathway is active here.
Only part of this genome's gene assignments is listed here.
Class: Metabolism > Carbohydrate metabolism

Reactions:
* D-Glucose 1-phosphate => UDP-glucose. UTP + D-Glucose 1-phosphate <=> Diphosphate + UDP-glucose (R00289, EC 2.7.7.9). Catalysed by UTP--glucose-1-phosphate uridylyltransferase: galU (FLP30_12255).
